Path2Models BMID000000141354: Metabolism of xenobiotics by cytochrome P450
Organism: Drosophila pseudoobscura pseudoobscura
24 reactions and 48 genes.
The model assigns no subsystems; reactions are grouped by the KEGG pathway of their KEGG reaction, so a group may be only a fragment of its pathway. Arrows are two-way because the pipeline did not curate directions.

1. 2-bromoacetaldehyde:glutathione S-(formylmethyl)transferase, EC 2.5.1.18
   H(+) + bromide + S-(Formylmethyl)glutathione ⇌ glutathione + 2-Bromoacetaldehyde  (intracellular)
   Genes: Dpse_GA10031 or Dpse_GA10065 or Dpse_GA11198 or Dpse_GA14161 or Dpse_GA14226 or Dpse_GA14506 or Dpse_GA14539 or Dpse_GA14540 or Dpse_GA14541 or Dpse_GA14542 or Dpse_GA14545 or Dpse_GA14548 or Dpse_GA14590 or Dpse_GA14986 or Dpse_GA15569 or Dpse_GA18009 or Dpse_GA18171 or Dpse_GA18357 or Dpse_GA18702 or Dpse_GA18748 or Dpse_GA19760 or Dpse_GA19859 or Dpse_GA21422 or Dpse_GA23260 or Dpse_GA24907 or Dpse_GA26222
   KEGG R07116

2. 1,2-dibromoethane:glutathione ethylenetransferase (episulfonium-forming), EC 2.5.1.18
   2 H(+) + 2 bromide + Glutathione episulfonium ion ⇌ H(+) + glutathione + 1,2-dibromoethane  (intracellular)
   Genes: Dpse_GA10031 or Dpse_GA10065 or Dpse_GA11198 or Dpse_GA14161 or Dpse_GA14226 or Dpse_GA14506 or Dpse_GA14539 or Dpse_GA14540 or Dpse_GA14541 or Dpse_GA14542 or Dpse_GA14545 or Dpse_GA14548 or Dpse_GA14590 or Dpse_GA14986 or Dpse_GA15569 or Dpse_GA18009 or Dpse_GA18171 or Dpse_GA18357 or Dpse_GA18702 or Dpse_GA18748 or Dpse_GA19760 or Dpse_GA19859 or Dpse_GA21422 or Dpse_GA23260 or Dpse_GA24907 or Dpse_GA26222
   KEGG R07113

3. trichloroethene:glutathione S-(1,2-dichlorovinyl)transferase, EC 2.5.1.18
   H(+) + Cl(-) + DCVG ⇌ trichloroethene + glutathione  (intracellular)
   Genes: Dpse_GA10031 or Dpse_GA10065 or Dpse_GA11198 or Dpse_GA14161 or Dpse_GA14226 or Dpse_GA14506 or Dpse_GA14539 or Dpse_GA14540 or Dpse_GA14541 or Dpse_GA14542 or Dpse_GA14545 or Dpse_GA14548 or Dpse_GA14590 or Dpse_GA14986 or Dpse_GA15569 or Dpse_GA18009 or Dpse_GA18171 or Dpse_GA18357 or Dpse_GA18702 or Dpse_GA18748 or Dpse_GA19760 or Dpse_GA19859 or Dpse_GA21422 or Dpse_GA23260 or Dpse_GA24907 or Dpse_GA26222
   KEGG R07100

4. 2,3-dihydro-2-S-glutathionyl-3-hydroxy bromobenzene glutathione-lyase (epoxide-forming), EC 2.5.1.18
   Bromobenzene-2,3-oxide + glutathione ⇌ 2,3-Dihydro-2-S-glutathionyl-3-hydroxy bromobenzene  (intracellular)
   Genes: Dpse_GA10031 or Dpse_GA10065 or Dpse_GA11198 or Dpse_GA14161 or Dpse_GA14226 or Dpse_GA14506 or Dpse_GA14539 or Dpse_GA14540 or Dpse_GA14541 or Dpse_GA14542 or Dpse_GA14545 or Dpse_GA14548 or Dpse_GA14590 or Dpse_GA14986 or Dpse_GA15569 or Dpse_GA18009 or Dpse_GA18171 or Dpse_GA18357 or Dpse_GA18702 or Dpse_GA18748 or Dpse_GA19760 or Dpse_GA19859 or Dpse_GA21422 or Dpse_GA23260 or Dpse_GA24907 or Dpse_GA26222
   KEGG R07070

5. 1,1-dichloroethylene-epoxide:glutathione S-(chloroepoxyethyl)transferase [2-(S-glutathionyl)acetyl-chloride-forming], EC 2.5.1.18
   H(+) + Cl(-) + 2-(S-Glutathionyl)acetyl chloride ⇌ glutathione + 1,1-Dichloroethylene epoxide  (intracellular)
   Genes: Dpse_GA10031 or Dpse_GA10065 or Dpse_GA11198 or Dpse_GA14161 or Dpse_GA14226 or Dpse_GA14506 or Dpse_GA14539 or Dpse_GA14540 or Dpse_GA14541 or Dpse_GA14542 or Dpse_GA14545 or Dpse_GA14548 or Dpse_GA14590 or Dpse_GA14986 or Dpse_GA15569 or Dpse_GA18009 or Dpse_GA18171 or Dpse_GA18357 or Dpse_GA18702 or Dpse_GA18748 or Dpse_GA19760 or Dpse_GA19859 or Dpse_GA21422 or Dpse_GA23260 or Dpse_GA24907 or Dpse_GA26222
   KEGG R07092

6. S-(2,2-dichloro-1-hydroxy)ethyl-glutathione 2,2-dichloroacetaldehyde-lyase (glutathione-forming), EC 2.5.1.18
   2,2-Dichloroacetaldehyde + glutathione ⇌ S-(2,2-Dichloro-1-hydroxy)ethyl glutathione  (intracellular)
   Genes: Dpse_GA10031 or Dpse_GA10065 or Dpse_GA11198 or Dpse_GA14161 or Dpse_GA14226 or Dpse_GA14506 or Dpse_GA14539 or Dpse_GA14540 or Dpse_GA14541 or Dpse_GA14542 or Dpse_GA14545 or Dpse_GA14548 or Dpse_GA14590 or Dpse_GA14986 or Dpse_GA15569 or Dpse_GA18009 or Dpse_GA18171 or Dpse_GA18357 or Dpse_GA18702 or Dpse_GA18748 or Dpse_GA19760 or Dpse_GA19859 or Dpse_GA21422 or Dpse_GA23260 or Dpse_GA24907 or Dpse_GA26222
   KEGG R07091

7. chloroacetyl-chloride:glutathione S-chloroacetyltransferase, EC 2.5.1.18
   H(+) + Cl(-) + S-(2-Chloroacetyl)glutathione ⇌ Chloroacetyl chloride + glutathione  (intracellular)
   Genes: Dpse_GA10031 or Dpse_GA10065 or Dpse_GA11198 or Dpse_GA14161 or Dpse_GA14226 or Dpse_GA14506 or Dpse_GA14539 or Dpse_GA14540 or Dpse_GA14541 or Dpse_GA14542 or Dpse_GA14545 or Dpse_GA14548 or Dpse_GA14590 or Dpse_GA14986 or Dpse_GA15569 or Dpse_GA18009 or Dpse_GA18171 or Dpse_GA18357 or Dpse_GA18702 or Dpse_GA18748 or Dpse_GA19760 or Dpse_GA19859 or Dpse_GA21422 or Dpse_GA23260 or Dpse_GA24907 or Dpse_GA26222
   KEGG R07093

8. 2-(S-glutathionyl)acetyl-chloride:glutathione 2-(S-glutathionyl)acetyltransferase, EC 2.5.1.18
   H(+) + Cl(-) + 2-(S-Glutathionyl)acetyl glutathione ⇌ glutathione + 2-(S-Glutathionyl)acetyl chloride  (intracellular)
   Genes: Dpse_GA10031 or Dpse_GA10065 or Dpse_GA11198 or Dpse_GA14161 or Dpse_GA14226 or Dpse_GA14506 or Dpse_GA14539 or Dpse_GA14540 or Dpse_GA14541 or Dpse_GA14542 or Dpse_GA14545 or Dpse_GA14548 or Dpse_GA14590 or Dpse_GA14986 or Dpse_GA15569 or Dpse_GA18009 or Dpse_GA18171 or Dpse_GA18357 or Dpse_GA18702 or Dpse_GA18748 or Dpse_GA19760 or Dpse_GA19859 or Dpse_GA21422 or Dpse_GA23260 or Dpse_GA24907 or Dpse_GA26222
   KEGG R07094

9. 3,4-dihydro-3-hydroxy-4-S-glutathionyl bromobenzene glutathione-lyase (epoxide-forming), EC 2.5.1.18
   Bromobenzene-3,4-oxide + glutathione ⇌ 3,4-Dihydro-3-hydroxy-4-S-glutathionyl bromobenzene  (intracellular)
   Genes: Dpse_GA10031 or Dpse_GA10065 or Dpse_GA11198 or Dpse_GA14161 or Dpse_GA14226 or Dpse_GA14506 or Dpse_GA14539 or Dpse_GA14540 or Dpse_GA14541 or Dpse_GA14542 or Dpse_GA14545 or Dpse_GA14548 or Dpse_GA14590 or Dpse_GA14986 or Dpse_GA15569 or Dpse_GA18009 or Dpse_GA18171 or Dpse_GA18357 or Dpse_GA18702 or Dpse_GA18748 or Dpse_GA19760 or Dpse_GA19859 or Dpse_GA21422 or Dpse_GA23260 or Dpse_GA24907 or Dpse_GA26222
   KEGG R07069

10. 1-nitro-7-glutathionyl-8-hydroxy-7,8-dihydronaphthalene glutathione-lyase (epoxide-forming), EC 2.5.1.18
   1-Nitronaphthalene-7,8-oxide + glutathione ⇌ 1-Nitro-7-glutathionyl-8-hydroxy-7,8-dihydronaphthalene  (intracellular)
   Genes: Dpse_GA10031 or Dpse_GA10065 or Dpse_GA11198 or Dpse_GA14161 or Dpse_GA14226 or Dpse_GA14506 or Dpse_GA14539 or Dpse_GA14540 or Dpse_GA14541 or Dpse_GA14542 or Dpse_GA14545 or Dpse_GA14548 or Dpse_GA14590 or Dpse_GA14986 or Dpse_GA15569 or Dpse_GA18009 or Dpse_GA18171 or Dpse_GA18357 or Dpse_GA18702 or Dpse_GA18748 or Dpse_GA19760 or Dpse_GA19859 or Dpse_GA21422 or Dpse_GA23260 or Dpse_GA24907 or Dpse_GA26222
   KEGG R07024

11. 1-nitro-7-hydroxy-8-glutathionyl-7,8-dihydronaphthalene glutathione-lyase (epoxide-forming), EC 2.5.1.18
   1-Nitronaphthalene-7,8-oxide + glutathione ⇌ 1-Nitro-7-hydroxy-8-glutathionyl-7,8-dihydronaphthalene  (intracellular)
   Genes: Dpse_GA10031 or Dpse_GA10065 or Dpse_GA11198 or Dpse_GA14161 or Dpse_GA14226 or Dpse_GA14506 or Dpse_GA14539 or Dpse_GA14540 or Dpse_GA14541 or Dpse_GA14542 or Dpse_GA14545 or Dpse_GA14548 or Dpse_GA14590 or Dpse_GA14986 or Dpse_GA15569 or Dpse_GA18009 or Dpse_GA18171 or Dpse_GA18357 or Dpse_GA18702 or Dpse_GA18748 or Dpse_GA19760 or Dpse_GA19859 or Dpse_GA21422 or Dpse_GA23260 or Dpse_GA24907 or Dpse_GA26222
   KEGG R07023

12. 1-nitro-5-hydroxy-6-glutathionyl-5,6-dihydronaphthalene glutathione-lyase (epoxide-forming), EC 2.5.1.18
   1-Nitronaphthalene-5,6-oxide + glutathione ⇌ 1-Nitro-5-hydroxy-6-glutathionyl-5,6-dihydronaphthalene  (intracellular)
   Genes: Dpse_GA10031 or Dpse_GA10065 or Dpse_GA11198 or Dpse_GA14161 or Dpse_GA14226 or Dpse_GA14506 or Dpse_GA14539 or Dpse_GA14540 or Dpse_GA14541 or Dpse_GA14542 or Dpse_GA14545 or Dpse_GA14548 or Dpse_GA14590 or Dpse_GA14986 or Dpse_GA15569 or Dpse_GA18009 or Dpse_GA18171 or Dpse_GA18357 or Dpse_GA18702 or Dpse_GA18748 or Dpse_GA19760 or Dpse_GA19859 or Dpse_GA21422 or Dpse_GA23260 or Dpse_GA24907 or Dpse_GA26222
   KEGG R07025

13. 1-nitro-5-glutathionyl-6-hydroxy-5,6-dihydronaphthalene glutathione-lyase (epoxide-forming), EC 2.5.1.18
   1-Nitronaphthalene-5,6-oxide + glutathione ⇌ 1-Nitro-5-glutathionyl-6-hydroxy-5,6-dihydronaphthalene  (intracellular)
   Genes: Dpse_GA10031 or Dpse_GA10065 or Dpse_GA11198 or Dpse_GA14161 or Dpse_GA14226 or Dpse_GA14506 or Dpse_GA14539 or Dpse_GA14540 or Dpse_GA14541 or Dpse_GA14542 or Dpse_GA14545 or Dpse_GA14548 or Dpse_GA14590 or Dpse_GA14986 or Dpse_GA15569 or Dpse_GA18009 or Dpse_GA18171 or Dpse_GA18357 or Dpse_GA18702 or Dpse_GA18748 or Dpse_GA19760 or Dpse_GA19859 or Dpse_GA21422 or Dpse_GA23260 or Dpse_GA24907 or Dpse_GA26222
   KEGG R07026

14. glutathione-S-transferase, EC 2.5.1.18
   glutathione + aflatoxin B1 exo-8,9-epoxide ⇌ Aflatoxin B1exo-8,9-epoxide-GSH  (intracellular)
   Genes: Dpse_GA10031 or Dpse_GA10065 or Dpse_GA11198 or Dpse_GA14161 or Dpse_GA14226 or Dpse_GA14506 or Dpse_GA14539 or Dpse_GA14540 or Dpse_GA14541 or Dpse_GA14542 or Dpse_GA14545 or Dpse_GA14548 or Dpse_GA14590 or Dpse_GA14986 or Dpse_GA15569 or Dpse_GA18009 or Dpse_GA18171 or Dpse_GA18357 or Dpse_GA18702 or Dpse_GA18748 or Dpse_GA19760 or Dpse_GA19859 or Dpse_GA21422 or Dpse_GA23260 or Dpse_GA24907 or Dpse_GA26222
   KEGG R09409

15. 7,8-dihydro-7-hydroxy-8-S-glutathionyl-benzo[a]pyrene hydrolase, EC 2.5.1.18
   H2O + 7,8-Dihydro-7-hydroxy-8-S-glutathionyl-benzo[a]pyrene ⇌ Benzo[a]pyrene-7,8-diol + glutathione  (intracellular)
   Genes: Dpse_GA10031 or Dpse_GA10065 or Dpse_GA11198 or Dpse_GA14161 or Dpse_GA14226 or Dpse_GA14506 or Dpse_GA14539 or Dpse_GA14540 or Dpse_GA14541 or Dpse_GA14542 or Dpse_GA14545 or Dpse_GA14548 or Dpse_GA14590 or Dpse_GA14986 or Dpse_GA15569 or Dpse_GA18009 or Dpse_GA18171 or Dpse_GA18357 or Dpse_GA18702 or Dpse_GA18748 or Dpse_GA19760 or Dpse_GA19859 or Dpse_GA21422 or Dpse_GA23260 or Dpse_GA24907 or Dpse_GA26222
   KEGG R07084

16. 4,5-dihydro-4-hydroxy-5-S-glutathionyl-benzo[a]pyrene glutathione-lyase (epoxide-forming), EC 2.5.1.18
   glutathione + Benzo[a]pyrene-4,5-oxide ⇌ 4,5-Dihydro-4-hydroxy-5-S-glutathionyl-benzo[a]pyrene  (intracellular)
   Genes: Dpse_GA10031 or Dpse_GA10065 or Dpse_GA11198 or Dpse_GA14161 or Dpse_GA14226 or Dpse_GA14506 or Dpse_GA14539 or Dpse_GA14540 or Dpse_GA14541 or Dpse_GA14542 or Dpse_GA14545 or Dpse_GA14548 or Dpse_GA14590 or Dpse_GA14986 or Dpse_GA15569 or Dpse_GA18009 or Dpse_GA18171 or Dpse_GA18357 or Dpse_GA18702 or Dpse_GA18748 or Dpse_GA19760 or Dpse_GA19859 or Dpse_GA21422 or Dpse_GA23260 or Dpse_GA24907 or Dpse_GA26222
   KEGG R07083

17. (1S)-hydroxy-(2S)-glutathionyl-1,2-dihydronaphthalene glutathione-lyase (epoxide-forming), EC 2.5.1.18
   (1S,2R)-Naphthalene 1,2-oxide + glutathione ⇌ (1S)-Hydroxy-(2S)-glutathionyl-1,2-dihydronaphthalene  (intracellular)
   Genes: Dpse_GA10031 or Dpse_GA10065 or Dpse_GA11198 or Dpse_GA14161 or Dpse_GA14226 or Dpse_GA14506 or Dpse_GA14539 or Dpse_GA14540 or Dpse_GA14541 or Dpse_GA14542 or Dpse_GA14545 or Dpse_GA14548 or Dpse_GA14590 or Dpse_GA14986 or Dpse_GA15569 or Dpse_GA18009 or Dpse_GA18171 or Dpse_GA18357 or Dpse_GA18702 or Dpse_GA18748 or Dpse_GA19760 or Dpse_GA19859 or Dpse_GA21422 or Dpse_GA23260 or Dpse_GA24907 or Dpse_GA26222
   KEGG R07004

18. (1R)-glutathionyl-(2R)-hydroxy-1,2-dihydronaphthalene glutathione-lyase (epoxide-forming), EC 2.5.1.18
   (1S,2R)-Naphthalene 1,2-oxide + glutathione ⇌ (1R)-Glutathionyl-(2R)-hydroxy-1,2-dihydronaphthalene  (intracellular)
   Genes: Dpse_GA10031 or Dpse_GA10065 or Dpse_GA11198 or Dpse_GA14161 or Dpse_GA14226 or Dpse_GA14506 or Dpse_GA14539 or Dpse_GA14540 or Dpse_GA14541 or Dpse_GA14542 or Dpse_GA14545 or Dpse_GA14548 or Dpse_GA14590 or Dpse_GA14986 or Dpse_GA15569 or Dpse_GA18009 or Dpse_GA18171 or Dpse_GA18357 or Dpse_GA18702 or Dpse_GA18748 or Dpse_GA19760 or Dpse_GA19859 or Dpse_GA21422 or Dpse_GA23260 or Dpse_GA24907 or Dpse_GA26222
   KEGG R07003

19. (1R)-hydroxy-(2R)-glutathionyl-1,2-dihydronaphthalene glutathione-lyase (epoxide-forming), EC 2.5.1.18
   (1R,2S)-naphthalene 1,2-oxide + glutathione ⇌ (1R)-Hydroxy-(2R)-glutathionyl-1,2-dihydronaphthalene  (intracellular)
   Genes: Dpse_GA10031 or Dpse_GA10065 or Dpse_GA11198 or Dpse_GA14161 or Dpse_GA14226 or Dpse_GA14506 or Dpse_GA14539 or Dpse_GA14540 or Dpse_GA14541 or Dpse_GA14542 or Dpse_GA14545 or Dpse_GA14548 or Dpse_GA14590 or Dpse_GA14986 or Dpse_GA15569 or Dpse_GA18009 or Dpse_GA18171 or Dpse_GA18357 or Dpse_GA18702 or Dpse_GA18748 or Dpse_GA19760 or Dpse_GA19859 or Dpse_GA21422 or Dpse_GA23260 or Dpse_GA24907 or Dpse_GA26222
   KEGG R07002

20. UDP-glucuronate beta-D-glucuronosyltransferase, EC 2.4.1.17
   H(+) + UDP + Urochloralic acid ⇌ 2,2,2-trichloroethanol + UDP-alpha-D-glucuronate(3-)  (intracellular)
   Genes: Dpse_GA10135 or Dpse_GA12161 or Dpse_GA12162 or Dpse_GA13878 or Dpse_GA14014 or Dpse_GA14457 or Dpse_GA17692 or Dpse_GA18094 or Dpse_GA18421 or Dpse_GA19741 or Dpse_GA19749 or Dpse_GA19751 or Dpse_GA19758 or Dpse_GA21820 or Dpse_GA25796 or Dpse_GA26099 or Dpse_GA26172 or Dpse_GA27741 or Dpse_GA28017
   KEGG R07106

21. trichloroethanol:NAD+ oxidoreductase, EC 1.1.1.1
   H2O + 2,2,2-trichloroethanol + NAD(+) ⇌ H(+) + NADH(2-) + chloral hydrate  (intracellular)
   Genes: Dpse_GA17214 or Dpse_GA19711
   KEGG R07105

22. R09426, EC 2.4.1.17
   H(+) + 4-(Methylnitrosamino)-1-(3-pyridyl)-1-butanol glucuronide + UDP ⇌ 4-(Methylnitrosamino)-1-(3-pyridyl)-1-butanol + UDP-alpha-D-glucuronate(3-)  (intracellular)
   Genes: Dpse_GA10135 or Dpse_GA12161 or Dpse_GA12162 or Dpse_GA13878 or Dpse_GA14014 or Dpse_GA14457 or Dpse_GA17692 or Dpse_GA18094 or Dpse_GA18421 or Dpse_GA19741 or Dpse_GA19749 or Dpse_GA19751 or Dpse_GA19758 or Dpse_GA21820 or Dpse_GA25796 or Dpse_GA26099 or Dpse_GA26172 or Dpse_GA27741 or Dpse_GA28017
   KEGG R09426

23. R09427, EC 2.4.1.17
   UDP + NNAL-N-glucuronide ⇌ 4-(Methylnitrosamino)-1-(3-pyridyl)-1-butanol + UDP-alpha-D-glucuronate(3-)  (intracellular)
   Genes: Dpse_GA10135 or Dpse_GA12161 or Dpse_GA12162 or Dpse_GA13878 or Dpse_GA14014 or Dpse_GA14457 or Dpse_GA17692 or Dpse_GA18094 or Dpse_GA18421 or Dpse_GA19741 or Dpse_GA19749 or Dpse_GA19751 or Dpse_GA19758 or Dpse_GA21820 or Dpse_GA25796 or Dpse_GA26099 or Dpse_GA26172 or Dpse_GA27741 or Dpse_GA28017
   KEGG R09427

24. 1,2-Dihydronaphthalene-1,2-diol dehydrogenase, EC 1.3.1.20
   H(+) + NADPH + naphthalene-1,2-diol ⇌ (1R,2S)-1,2-dihydronaphthalene-1,2-diol + NADP(+)  (intracellular)
   Genes: Dpse_GA17556
   KEGG R07015